# Cell cycle organisation > organellar DNA replication > DNA gyrase complex > subunit B

Organism: Cenchrus purpureus
Source: MapMan bin assignment (PLAZA 5.0)

Genes assigned to this bin (3):
- GWHGAORA041912
- GWHGAORA033057
- GWHGAORA041904

Identifier: 13.5.3.2
Parent bin: Cell cycle organisation > organellar DNA replication > DNA gyrase complex
